D-gluconate degradation in Lipomyces starkeyi NRRL Y-11557

Class: Carbohydrate acid metabolism. Proteins placed by automatic annotation (unreviewed entries).

Member: gluconokinase (EC 2.7.1.12). Genes: LIPSTDRAFT_2766 (A0A1E3Q7F4)
  D-gluconate + ATP = 6-phospho-D-gluconate + ADP + H(+) [RHEA:19433]
